Organism: Pyrus bretschneideri
Source: PlantRegMap
Method: promoter motif matches that lie in conserved elements or pass the FunTFBS conservation filter

Targets with a functional binding site (FunTFBS) (22):
Pbr010516.1, Pbr013669.1, Pbr016935.1, Pbr015705.1, Pbr040488.1, Pbr023108.1, Pbr012693.1, Pbr007758.1, Pbr035968.1, Pbr016346.1, Pbr016092.1, Pbr028524.1, Pbr034316.1, Pbr028287.1, Pbr039204.1, Pbr025953.1, Pbr008288.1, Pbr036218.1, Pbr004609.1, Pbr016636.1, Pbr017725.1, Pbr004391.1

Targets with a motif in a conserved element (73):
Pbr000049.1, Pbr000303.1, Pbr000581.1, Pbr001730.1, Pbr001846.1, Pbr003603.2, Pbr005179.1, Pbr005212.1, Pbr005814.1, Pbr006703.1, Pbr007378.1, Pbr007868.1, Pbr008200.1, Pbr008330.1, Pbr009942.1, Pbr009988.1, Pbr010126.1, Pbr010633.1, Pbr011154.1, Pbr012751.1, Pbr014372.1, Pbr014413.1, Pbr015199.1, Pbr015363.1, Pbr015463.1,
Pbr015536.1, Pbr015590.1, Pbr016095.1, Pbr018025.1, Pbr018328.1, Pbr018648.1, Pbr019085.1, Pbr019088.1, Pbr019133.1, Pbr019222.1, Pbr020089.1, Pbr020229.1, Pbr021230.1, Pbr022574.1, Pbr022890.1, Pbr025173.1, Pbr025751.1, Pbr025792.1, Pbr026455.1, Pbr026597.1, Pbr026764.1, Pbr027098.1, Pbr027904.1, Pbr028510.1, Pbr028567.1,
Pbr028975.1, Pbr029749.1, Pbr030986.1, Pbr031116.1, Pbr032767.1, Pbr032780.1, Pbr032960.1, Pbr035462.1, Pbr035600.1, Pbr035765.1, Pbr035811.1, Pbr038087.1, Pbr038578.1, Pbr039077.1, Pbr039078.1, Pbr039372.1, Pbr040425.1, Pbr041116.1, Pbr041752.1, Pbr042502.1, Pbr042571.1, Pbr042676.1, Pbr042834.1

Regulon: Pbr007294.2 targets
